L-threonine biosynthesis in Blyttiomyces helicus

Class: Amino-acid biosynthesis. Proteins placed by automatic annotation (unreviewed entries).

Sub-pathway: L-threonine from L-aspartate
Step 2 of 5: aspartate-semialdehyde dehydrogenase (EC 1.2.1.11). Genes: BDK51DRAFT_41953 (A0A4P9WCW3)
  L-aspartate 4-semialdehyde + phosphate + NADP(+) = 4-phospho-L-aspartate + NADPH + H(+) [RHEA:24284]
Step 4 of 5: homoserine kinase (EC 2.7.1.39). Genes: BDK51DRAFT_35702 (A0A4P9W9R1)
  L-homoserine + ATP = O-phospho-L-homoserine + ADP + H(+) [RHEA:13985]
